# RNA processing > organelle machinery > pre-RNA splicing > mitochondrial RNA splicing > CFM-type splicing factor families

Organism: Cucumis sativus
Source: MapMan bin assignment (MapMan store resource 536)

RNA processing > organelle machinery > pre-RNA splicing > mitochondrial RNA splicing > CFM-type splicing factor families > splicing factor (CFM9) (1):
- csav3_5g027060

RNA processing > organelle machinery > pre-RNA splicing > mitochondrial RNA splicing > CFM-type splicing factor families > splicing factor (CFM6/7) (2):
csav3_3g040890, csav3_7g006390

Identifier: 16.6.1.2.20
Parent bin: RNA processing > organelle machinery > pre-RNA splicing > mitochondrial RNA splicing
Child terms with annotated genes: RNA processing > organelle machinery > pre-RNA splicing > mitochondrial RNA splicing > CFM-type splicing factor families > splicing factor (CFM9) (1); RNA processing > organelle machinery > pre-RNA splicing > mitochondrial RNA splicing > CFM-type splicing factor families > splicing factor (CFM6/7) (2)
